Organism: Moesziomyces aphidis. Proteins placed by automatic annotation (unreviewed entries).

Sub-pathway: D-ribose 5-phosphate from D-ribulose 5-phosphate (non-oxidative stage)
Step 1 of 1: ribose-5-phosphate isomerase (EC 5.3.1.6). Genes: PaG_01053 (W3VSV0)
  aldehydo-D-ribose 5-phosphate = D-ribulose 5-phosphate [RHEA:14657]

Sub-pathway: D-glyceraldehyde 3-phosphate and beta-D-fructose 6-phosphate from D-ribose 5-phosphate and D-xylulose 5-phosphate (non-oxidative stage)
Step 2 of 3: transaldolase (EC 2.2.1.2). Genes: PaG_01565 (W3VP22), PaG_01070 (W3VUX7)
  D-sedoheptulose 7-phosphate + D-glyceraldehyde 3-phosphate = D-erythrose 4-phosphate + beta-D-fructose 6-phosphate [RHEA:17053]

Sub-pathway: D-ribulose 5-phosphate from D-glucose 6-phosphate (oxidative stage)
Step 1 of 3: glucose-6-phosphate dehydrogenase (NADP(+)) (EC 1.1.1.49); glucose-6-phosphate dehydrogenase [NAD(P)(+)] (EC 1.1.1.363). Genes: PaG_00039 (W3VWW7)
  D-glucose 6-phosphate + NADP(+) = 6-phospho-D-glucono-1,5-lactone + NADPH + H(+) [RHEA:15841]
Step 2 of 3: 6-phosphogluconolactonase (EC 3.1.1.31). Genes: PaG_01355 (W3VRJ8)
  6-phospho-D-glucono-1,5-lactone + H2O = 6-phospho-D-gluconate + H(+) [RHEA:12556]
Step 3 of 3: phosphogluconate dehydrogenase (NADP(+)-dependent, decarboxylating) (EC 1.1.1.44). Genes: PaG_00822 (W3VTA8)
  6-phospho-D-gluconate + NADP(+) = D-ribulose 5-phosphate + CO2 + NADPH [RHEA:10116]

Sub-pathway: D-xylulose 5-phosphate from D-ribulose 5-phosphate (non-oxidative stage)
Step 1 of 1: ribulose-phosphate 3-epimerase (EC 5.1.3.1). Genes: PaG_05384 (W3VIG6)
  D-ribulose 5-phosphate = D-xylulose 5-phosphate [RHEA:13677]

Pathway: pentose phosphate pathway (carbohydrate degradation) in Moesziomyces aphidis.
